# Exopolysaccharide biosynthesis - Actinomyces marmotae
KEGG pathway amam00543
Organism: Actinomyces marmotae (Prokaryotes > Bacteria > Actinomycetota > Actinomyces)
The steps and any description are KEGG's general ones. This genome's genes are matched to them by orthology.
Class: Metabolism > Glycan biosynthesis and metabolism

Extracellular polysaccharides or exopolysaccharides (EPS) are diverse macromolecules synthesized by microorganisms and secreted into the surrounding environment. Major parts of biofilms for bacterial communities are formed by exopolysaccharides, such as colonic acid, alginate, Psl polysaccharide, poly-N-acetyl-glucosamine and vibrio polysaccharide. Other examples of EPSs include amylovoran and stewartan in plant-pathogenic bacteria, as well as industrially used xanthan.

Genes:
- HPC72_02855: undecaprenyl/decaprenyl-phosphate alpha-N-acetylglucosaminyl 1-phosphate transferase [K02851; EC 2.7.8.33, 2.7.8.35]
- HPC72_07105: glycosyl transferase family 4 [K02851; EC 2.7.8.33, 2.7.8.35]
- cysE (HPC72_07600): serine O-acetyltransferase [K00640; EC 2.3.1.30]
